# Mismatch repair - Bradysia coprophila
KEGG pathway bcoo03430
Organism: Bradysia coprophila (Eukaryotes > Animals > Insects > Diptera)
Derived from the reference map by orthology, which does not show that the pathway is active here.
Class: Genetic Information Processing > Replication and repair

[Genes]
PolD1 (119066943): DNA polymerase delta catalytic subunit [K02327; EC 2.7.7.7]
PolD2 (119076980): DNA polymerase delta subunit 2 [K02328]
119070834: DNA polymerase delta subunit 3 [K03504]
119071726: ATP-dependent DNA helicase PcrA-like [K03657; EC 5.6.2.4]
PCNA (119078975): proliferating cell nuclear antigen [K04802]
Mlh1 (119071733): DNA mismatch repair protein MLH1 [K08734]
spel1 (119070823): DNA mismatch repair protein MSH2 [K08735]
Msh6 (119077636): DNA mismatch repair protein MSH6 [K08737]
RPA2 (119068697): replication factor A2 [K10739]
RPA3 (119077018): replication factor A3 [K10740]
tos (119077136): exonuclease 1 [K10746; EC 3.1.-.-]
DNAlig1 (119069187): DNA ligase 1 isoform X1 [K10747; EC 6.5.1.1, 6.5.1.6, 6.5.1.7]
Gnf1 (119082202): replication factor C subunit 1 [K10754]
Pms2 (119066939): DNA mismatch repair protein PMS2 [K10858]
